AGORA2 Bacillus pseudomycoides Rock1 4: Butanoate metabolism
Organism: Bacillus pseudomycoides Rock1 4
12 reactions and 20 genes.

reaction | equation | compartment | EC | gene rule | PMID
Acetyl-CoA:acetoacetyl-CoA transferase, reversible | Acetoacetyl-CoA + Acetate <=> Acetoacetate + Acetyl-CoA | cytosol | 2.8.3.8 | Bacillus_pseudomycoides_Rock1_4__.RAST.CDS.2036 and Bacillus_pseudomycoides_Rock1_4__.RAST.CDS.2035 | -
(R)-3-Hydroxybutanoate:NAD+ oxidoreductase | (R)-3-hydroxybutyrate + Nicotinamide adenine dinucleotide <=> Acetoacetate + proton + Nicotinamide adenine dinucleotide - reduced | cytosol | 1.1.1.30 | Bacillus_pseudomycoides_Rock1_4__.RAST.CDS.3334 | -
acetoin dehydrogenase complex | (R)-Acetoin + Coenzyme A + Nicotinamide adenine dinucleotide <=> Acetaldehyde + Acetyl-CoA + proton + Nicotinamide adenine dinucleotide - reduced | cytosol | 2.3.1.190 | unknown gene and Bacillus_pseudomycoides_Rock1_4__.RAST.CDS.6112 and unknown genes | -
Acetyl-CoA:butyrate-CoA transferase, reversible | Acetate + Butanoyl-CoA <=> Acetyl-CoA + Butyrate | cytosol | 2.8.3.8 | Bacillus_pseudomycoides_Rock1_4__.RAST.CDS.2036 and Bacillus_pseudomycoides_Rock1_4__.RAST.CDS.2035 | -
Butyrate kinase, reversible | ATP + Butyrate <=> ADP + Butanoyl phosphate | cytosol | 2.7.2.7 | Bacillus_pseudomycoides_Rock1_4__.RAST.CDS.3548 or Bacillus_pseudomycoides_Rock1_4__.RAST.CDS.3547 | -
acetolactate decarboxylase | (S)-2-Acetolactate + proton => (R)-Acetoin + Carbon dioxide | cytosol | 4.1.1.5 | Bacillus_pseudomycoides_Rock1_4__.RAST.CDS.778 | -
R R butanediol dehydrogenase | R R 2 3 Butanediol + Nicotinamide adenine dinucleotide <=> (R)-Acetoin + proton + Nicotinamide adenine dinucleotide - reduced | cytosol | 1.1.1.4 | Bacillus_pseudomycoides_Rock1_4__.RAST.CDS.597 | -
Hydroxymethylglutaryl-CoA lyase | Hydroxymethylglutaryl-CoA => Acetoacetate + Acetyl-CoA | cytosol | 4.1.3.4 | Bacillus_pseudomycoides_Rock1_4__.RAST.CDS.2207 | -
acetoacetyl-CoA reductase reversible | Acetoacetyl-CoA + proton + Nicotinamide adenine dinucleotide phosphate - reduced => (S)-3-hydroxybutanoyl-CoA(4-) + Nicotinamide adenine dinucleotide phosphate | cytosol | - | Bacillus_pseudomycoides_Rock1_4__.RAST.CDS.4139 or Bacillus_pseudomycoides_Rock1_4__.RAST.CDS.4728 | -
(S,S)-Butane-2,3-diol:NAD+ oxidoreductase | (S,S)-2,3-Butanediol + Nicotinamide adenine dinucleotide <=> (S)-Acetoin + proton + Nicotinamide adenine dinucleotide - reduced | cytosol | 1.1.1.76 | Bacillus_pseudomycoides_Rock1_4__.RAST.CDS.597 | -
acyl-CoA dehydrogenase (butanoyl-CoA) | crotonoyl-CoA(4-) + proton + Nicotinamide adenine dinucleotide - reduced <=> Butanoyl-CoA + Nicotinamide adenine dinucleotide | cytosol | 1.3.8.1 | Bacillus_pseudomycoides_Rock1_4__.RAST.CDS.4137 or Bacillus_pseudomycoides_Rock1_4__.RAST.CDS.1657 or Bacillus_pseudomycoides_Rock1_4__.RAST.CDS.4388 or Bacillus_pseudomycoides_Rock1_4__.RAST.CDS.1234 or Bacillus_pseudomycoides_Rock1_4__.RAST.CDS.2577 or Bacillus_pseudomycoides_Rock1_4__.RAST.CDS.4730 or Bacillus_pseudomycoides_Rock1_4__.RAST.CDS.4729 or Bacillus_pseudomycoides_Rock1_4__.RAST.CDS.2098 | -
acyl-CoA dehydrogenase (butanoyl-CoA) | Butanoyl-CoA + Flavin adenine dinucleotide oxidized => crotonoyl-CoA(4-) + Flavin adenine dinucleotide reduced | cytosol | - | Bacillus_pseudomycoides_Rock1_4__.RAST.CDS.2198 | -